Organism: Psychrobacter fozii. Proteins placed by automatic annotation (unreviewed entries).

Sub-pathway: L-threonine from L-aspartate
Step 1 of 5: aspartate kinase (EC 2.7.2.4). Genes: DFP82_10398 (A0A2V4UHG7)
  L-aspartate + ATP = 4-phospho-L-aspartate + ADP [RHEA:23776]
Step 2 of 5: aspartate-semialdehyde dehydrogenase (EC 1.2.1.11). Genes: asd (DFP82_102156, A0A2V4VXV1)
  L-aspartate 4-semialdehyde + phosphate + NADP(+) = 4-phospho-L-aspartate + NADPH + H(+) [RHEA:24284]
Step 3 of 5: homoserine dehydrogenase (EC 1.1.1.3). Genes: DFP82_101167 (A0A2V4VZQ1)
  L-homoserine + NAD(+) = L-aspartate 4-semialdehyde + NADH + H(+) [RHEA:15757]
Step 4 of 5: homoserine kinase (EC 2.7.1.39). Genes: thrB (DFP82_107177, A0A2V4UXM1)
  L-homoserine + ATP = O-phospho-L-homoserine + ADP + H(+) [RHEA:13985]

Pathway: L-threonine biosynthesis (amino-acid biosynthesis) in Psychrobacter fozii.
